Protein export - Crateriforma conspicua
KEGG pathway ccop03060
Organism: Crateriforma conspicua (Prokaryotes > Bacteria > Planctomycetota > Crateriforma)
Derived from the reference map by orthology, which does not show that the pathway is active here.
Class: Genetic Information Processing > Folding, sorting and degradation

[Genes]
  secY (Mal65_38060): Protein translocase subunit SecY [K03076]
  Mal65_49300: preprotein translocase subunit SecG [K03075]
  Mal65_24550: preprotein translocase subunit YajC [K03210]
  Mal65_06210: preprotein translocase subunit SecA [K03070; EC 7.4.2.8]
  Mal65_19210: preprotein translocase subunit SecA [K03070; EC 7.4.2.8]
  Mal65_25770: preprotein translocase subunit SecA [K03070; EC 7.4.2.8]
  ffh (Mal65_48340): Signal recognition particle protein [K03106; EC 3.6.5.4]
  ftsY (Mal65_45360): Signal recognition particle receptor FtsY [K03110]
  arsA (Mal65_19610): Arsenical pump-driving ATPase [K01551; EC 7.3.2.7, 7.3.-.-]
  Mal65_35790: twin arginine translocase protein A [K03116]
  Mal65_35800: sec-independent translocase [K03116]
  tatC2 (Mal65_41050): Sec-independent protein translocase protein TatCy [K03118]
  Mal65_48370: lipoprotein signal peptidase [K03101; EC 3.4.23.36]
